AMP biosynthesis via de novo pathway in Lysinibacillus odysseyi 34hs-1 = NBRC 100172

Class: Purine metabolism. Proteins placed by automatic annotation (unreviewed entries).

Sub-pathway: AMP from IMP
Step 1 of 2: adenylosuccinate synthase (EC 6.3.4.4). Genes: purA (CD32_05565, A0A0A3IQ30)
  IMP + L-aspartate + GTP = N(6)-(1,2-dicarboxyethyl)-AMP + GDP + phosphate + 2 H(+) [RHEA:15753]
Step 2 of 2: adenylosuccinate lyase (EC 4.3.2.2). Genes: CD32_01335 (A0A0A3JNJ8)
  (2S)-2-[5-amino-1-(5-phospho-beta-D-ribosyl)imidazole-4-carboxamido]succinate = 5-amino-1-(5-phospho-beta-D-ribosyl)imidazole-4-carboxamide + fumarate [RHEA:23920]
  N(6)-(1,2-dicarboxyethyl)-AMP = fumarate + AMP [RHEA:16853]
